Organism: Hymenobacter metallicola. Proteins placed by automatic annotation (unreviewed entries).

Sub-pathway: IMP from hypoxanthine
Step 1 of 1: hypoxanthine phosphoribosyltransferase (EC 2.4.2.8). Genes: hpt (E5K02_18610, A0A4Z0Q3F2)
  GMP + diphosphate = guanine + 5-phospho-alpha-D-ribose 1-diphosphate [RHEA:25424]
  IMP + diphosphate = hypoxanthine + 5-phospho-alpha-D-ribose 1-diphosphate [RHEA:17973]

Pathway: IMP biosynthesis via salvage pathway (purine metabolism) in Hymenobacter metallicola.
